Organism: Aestuariirhabdus litorea. Proteins placed by automatic annotation (unreviewed entries).

Sub-pathway: L-seryl-tRNA(Sec) from L-serine and tRNA(Sec)
Step 1 of 1: serine--tRNA ligase (EC 6.1.1.11). Genes: serS (D0544_06715, A0A3P3VSW6)
  tRNA(Ser) + L-serine + ATP = L-seryl-tRNA(Ser) + AMP + diphosphate + H(+) [RHEA:12292]
  tRNA(Sec) + L-serine + ATP = L-seryl-tRNA(Sec) + AMP + diphosphate + H(+) [RHEA:42580]

Pathway: selenocysteinyl-tRNA(Sec) biosynthesis (aminoacyl-trna biosynthesis) in Aestuariirhabdus litorea.
